Selenocysteinyl-tRNA(Sec) biosynthesis in Caballeronia glebae

Class: Aminoacyl-tRNA biosynthesis. Proteins placed by automatic annotation (unreviewed entries).

Sub-pathway: L-seryl-tRNA(Sec) from L-serine and tRNA(Sec)
Step 1 of 1: serine--tRNA ligase (EC 6.1.1.11). Genes: serS (AWB82_02522, A0A158AL07)
  tRNA(Ser) + L-serine + ATP = L-seryl-tRNA(Ser) + AMP + diphosphate + H(+) [RHEA:12292]
  tRNA(Sec) + L-serine + ATP = L-seryl-tRNA(Sec) + AMP + diphosphate + H(+) [RHEA:42580]

Sub-pathway: selenocysteinyl-tRNA(Sec) from L-seryl-tRNA(Sec) (bacterial route)
Step 1 of 1: L-seryl-tRNA(Sec) selenium transferase (EC 2.9.1.1). Genes: selA (AWB82_03872, A0A158BBH6)
  L-seryl-tRNA(Sec) + selenophosphate + H(+) = L-selenocysteinyl-tRNA(Sec) + phosphate [RHEA:22728]
